A KEGG organism pathway
Organism: Lemur catta (Ring-tailed lemur) (Eukaryotes > Animals > Mammals > Primates)
Genes are placed on KEGG's reference pathway by orthology. The organism may not use every step.

Reaction sequence 1
(1) (6Z,9Z,12Z,15Z,18Z,21Z)-Tetracosahexaenoyl-CoA => (2E,6Z,9Z,12Z,15Z,18Z,21Z)-Tetracosaheptaenoyl-CoA. (6Z,9Z,12Z,15Z,18Z,21Z)-Tetracosahexaenoyl-CoA + Oxygen <=> (2E,6Z,9Z,12Z,15Z,18Z,21Z)-Tetracosaheptaenoyl-CoA + Hydrogen peroxide (R07934, EC 1.3.3.6). Catalysed by acyl-CoA oxidase: ACOX3 (123622139), ACOX1 (123650816).
(2) (2E,6Z,9Z,12Z,15Z,18Z,21Z)-Tetracosaheptaenoyl-CoA => (3R,6Z,9Z,12Z,15Z,18Z,21Z)-3-Hydroxytetracosahexaenoyl-CoA. (3R,6Z,9Z,12Z,15Z,18Z,21Z)-3-Hydroxytetracosahexaenoyl-CoA <=> (2E,6Z,9Z,12Z,15Z,18Z,21Z)-Tetracosaheptaenoyl-CoA + H2O (R07935, EC 4.2.1.119). Catalysed by (3R)-3-hydroxyacyl-CoA dehydrogenase / 3a,7a,12a-trihydroxy-5b-cholest-24-enoyl-CoA hydratase / enoyl-CoA hydratase 2: HSD17B4 (123648404).
(3) (3R,6Z,9Z,12Z,15Z,18Z,21Z)-3-Hydroxytetracosahexaenoyl-CoA => (6Z,9Z,12Z,15Z,18Z,21Z)-3-Oxotetracosahexaenoyl-CoA. (3R,6Z,9Z,12Z,15Z,18Z,21Z)-3-Hydroxytetracosahexaenoyl-CoA + NAD+ <=> (6Z,9Z,12Z,15Z,18Z,21Z)-3-Oxotetracosahexaenoyl-CoA + NADH + H+ (R07936, EC 1.1.1.-). Catalysed by (3R)-3-hydroxyacyl-CoA dehydrogenase / 3a,7a,12a-trihydroxy-5b-cholest-24-enoyl-CoA hydratase / enoyl-CoA hydratase 2: HSD17B4.
(4) (6Z,9Z,12Z,15Z,18Z,21Z)-3-Oxotetracosahexaenoyl-CoA => (4Z,7Z,10Z,13Z,16Z,19Z)-Docosahexaenoyl-CoA. (4Z,7Z,10Z,13Z,16Z,19Z)-Docosahexaenoyl-CoA + Acetyl-CoA <=> CoA + (6Z,9Z,12Z,15Z,18Z,21Z)-3-Oxotetracosahexaenoyl-CoA (R07937, EC 2.3.1.16, 2.3.1.176). Catalysed by acetyl-CoA acyltransferase 1: ACAA1 (123627146); sterol carrier protein 2: SCP2 (123635639).
(5) New starting compound: (6Z,9Z,12Z,15Z,18Z)-Tetracosapentaenoyl-CoA => (2E,6Z,9Z,12Z,15Z,18Z)-Tetracosahexaenoyl-CoA. (6Z,9Z,12Z,15Z,18Z)-Tetracosapentaenoyl-CoA + Oxygen <=> (2E,6Z,9Z,12Z,15Z,18Z)-Tetracosahexaenoyl-CoA + Hydrogen peroxide (R07950, EC 1.3.3.6). Catalysed by acyl-CoA oxidase: ACOX3, ACOX1.
(6) (2E,6Z,9Z,12Z,15Z,18Z)-Tetracosahexaenoyl-CoA => (3R,6Z,9Z,12Z,15Z,18Z)-3-Hydroxytetracosapentaenoyl-CoA. (3R,6Z,9Z,12Z,15Z,18Z)-3-Hydroxytetracosapentaenoyl-CoA <=> (2E,6Z,9Z,12Z,15Z,18Z)-Tetracosahexaenoyl-CoA + H2O (R07951, EC 4.2.1.119). Catalysed by (3R)-3-hydroxyacyl-CoA dehydrogenase / 3a,7a,12a-trihydroxy-5b-cholest-24-enoyl-CoA hydratase / enoyl-CoA hydratase 2: HSD17B4.
(7) (3R,6Z,9Z,12Z,15Z,18Z)-3-Hydroxytetracosapentaenoyl-CoA => (6Z,9Z,12Z,15Z,18Z)-3-Oxotetracosapentaenoyl-CoA. (3R,6Z,9Z,12Z,15Z,18Z)-3-Hydroxytetracosapentaenoyl-CoA + NAD+ <=> (6Z,9Z,12Z,15Z,18Z)-3-Oxotetracosapentaenoyl-CoA + NADH + H+ (R07952, EC 1.1.1.-). Catalysed by (3R)-3-hydroxyacyl-CoA dehydrogenase / 3a,7a,12a-trihydroxy-5b-cholest-24-enoyl-CoA hydratase / enoyl-CoA hydratase 2: HSD17B4.
(8) (6Z,9Z,12Z,15Z,18Z)-3-Oxotetracosapentaenoyl-CoA => (4Z,7Z,10Z,13Z,16Z)-Docosapentaenoyl-CoA. (4Z,7Z,10Z,13Z,16Z)-Docosapentaenoyl-CoA + Acetyl-CoA <=> CoA + (6Z,9Z,12Z,15Z,18Z)-3-Oxotetracosapentaenoyl-CoA (R07953, EC 2.3.1.16, 2.3.1.176). Catalysed by acetyl-CoA acyltransferase 1: ACAA1; sterol carrier protein 2: SCP2.

Further reactions
* (4Z,7Z,10Z,13Z,16Z,19Z)-Docosahexaenoyl-CoA => (4Z,7Z,10Z,13Z,16Z,19Z)-Docosahexaenoic acid. (4Z,7Z,10Z,13Z,16Z,19Z)-Docosahexaenoyl-CoA + H2O <=> CoA + (4Z,7Z,10Z,13Z,16Z,19Z)-Docosahexaenoic acid (R08180, EC 3.1.2.2). Catalysed by acyl-coenzyme A thioesterase 1/2/4: 123647020, 123647034.
* Palmitoyl-CoA => Hexadecanoic acid. Palmitoyl-CoA + H2O <=> CoA + Hexadecanoic acid (R01274, EC 3.1.2.2). Catalysed by acyl-coenzyme A thioesterase 1/2/4: 123647020, 123647034; acyl-coenzyme A thioesterase 7: ACOT7 (123634551).
* Palmitoyl-CoA => 3-Oxostearoyl-CoA + CO2 + CoA. Malonyl-CoA + Palmitoyl-CoA <=> 3-Oxostearoyl-CoA + CoA + CO2 (R07758, EC 2.3.1.199). Catalysed by elongation of very long chain fatty acids protein 6: ELOVL6 (123627757).
* 3-Oxostearoyl-CoA + NADPH + H+ => NADP+ + 3-Hydroxyoctadecanoyl-CoA. 3-Oxostearoyl-CoA + NADPH + H+ <=> 3-Hydroxyoctadecanoyl-CoA + NADP+ (R07759, EC 1.1.1.330). Catalysed by 17beta-estradiol 17-dehydrogenase / very-long-chain 3-oxoacyl-CoA reductase: HSD17B12 (123642612).
* 3-Hydroxyoctadecanoyl-CoA => (2E)-Octadecenoyl-CoA. 3-Hydroxyoctadecanoyl-CoA <=> (2E)-Octadecenoyl-CoA + H2O (R07760, EC 4.2.1.134). Catalysed by very-long-chain (3R)-3-hydroxyacyl-CoA dehydratase: HACD1 (123625679), HACD2 (123630470), HACD3 (123631477), HACD4 (123646237).
* NADPH + H+ + (2E)-Octadecenoyl-CoA => Stearoyl-CoA. (2E)-Octadecenoyl-CoA + NADPH + H+ <=> Stearoyl-CoA + NADP+ (R07761, EC 1.3.1.93). Catalysed by very-long-chain enoyl-CoA reductase: TECR (123637858), 123638708.
* Stearoyl-CoA => Oleoyl-CoA. Stearoyl-CoA + 2 Ferrocytochrome b5 + Oxygen + 2 H+ <=> Oleoyl-CoA + 2 Ferricytochrome b5 + 2 H2O (R02222, EC 1.14.19.1). Catalysed by stearoyl-CoA desaturase (Delta-9 desaturase): SCD5 (123627195), SCD (123650130).
* Oleoyl-CoA => (9Z)-Octadecenoic acid. Oleoyl-CoA + H2O <=> CoA + (9Z)-Octadecenoic acid (R08176, EC 3.1.2.2). Catalysed by acyl-coenzyme A thioesterase 1/2/4: 123647020, 123647034; acyl-coenzyme A thioesterase 7: ACOT7.
* Linoleoyl-CoA => gamma-Linolenoyl-CoA. Linoleoyl-CoA + 2 Ferrocytochrome b5 + Oxygen + 2 H+ <=> gamma-Linolenoyl-CoA + 2 Ferricytochrome b5 + 2 H2O (R03814, EC 1.14.19.3). Catalysed by acyl-CoA 6-desaturase (Delta-6 desaturase): FADS2 (123641268).
* gamma-Linolenoyl-CoA => (6Z,9Z,12Z)-Octadecatrienoic acid. gamma-Linolenoyl-CoA + H2O <=> CoA + (6Z,9Z,12Z)-Octadecatrienoic acid (R08181, EC 3.1.2.2). Catalysed by acyl-coenzyme A thioesterase 1/2/4: 123647020, 123647034; acyl-coenzyme A thioesterase 7: ACOT7.
* Linoleoyl-CoA => Linoleate. Linoleoyl-CoA + H2O <=> CoA + Linoleate (R08177, EC 3.1.2.2). Catalysed by acyl-coenzyme A thioesterase 1/2/4: 123647020, 123647034; acyl-coenzyme A thioesterase 7: ACOT7.
* (9Z,12Z,15Z)-Octadecatrienoyl-CoA => (6Z,9Z,12Z,15Z)-Octadecatetraenoyl-CoA. (9Z,12Z,15Z)-Octadecatrienoyl-CoA + 2 Ferrocytochrome b5 + Oxygen + 2 H+ <=> (6Z,9Z,12Z,15Z)-Octadecatetraenoyl-CoA + 2 Ferricytochrome b5 + 2 H2O (R07933, EC 1.14.19.3). Catalysed by acyl-CoA 6-desaturase (Delta-6 desaturase): FADS2.
* (9Z,12Z,15Z)-Octadecatrienoyl-CoA => (9Z,12Z,15Z)-Octadecatrienoic acid. (9Z,12Z,15Z)-Octadecatrienoyl-CoA + H2O <=> CoA + (9Z,12Z,15Z)-Octadecatrienoic acid (R08178, EC 3.1.2.2). Catalysed by acyl-coenzyme A thioesterase 1/2/4: 123647020, 123647034; acyl-coenzyme A thioesterase 7: ACOT7.
* Oleoyl-CoA => (6Z,9Z)-Octadecadienoyl-CoA. Oleoyl-CoA + 2 Ferrocytochrome b5 + Oxygen + 2 H+ <=> (6Z,9Z)-Octadecadienoyl-CoA + 2 Ferricytochrome b5 + 2 H2O (R12167, EC 1.14.19.3). Catalysed by acyl-CoA 6-desaturase (Delta-6 desaturase): FADS2.
* Stearoyl-CoA => Octadecanoic acid. Stearoyl-CoA + H2O <=> CoA + Octadecanoic acid (R08174, EC 3.1.2.2). Catalysed by acyl-coenzyme A thioesterase 1/2/4: 123647020, 123647034; acyl-coenzyme A thioesterase 7: ACOT7.
* Eicosanoyl-CoA => Icosanoic acid. Eicosanoyl-CoA + H2O <=> CoA + Icosanoic acid (R08175, EC 3.1.2.2). Catalysed by acyl-coenzyme A thioesterase 1/2/4: 123647020, 123647034.
* (9Z,12Z,15Z,18Z,21Z)-Tetracosapentaenoyl-CoA => (6Z,9Z,12Z,15Z,18Z,21Z)-Tetracosahexaenoyl-CoA. (9Z,12Z,15Z,18Z,21Z)-Tetracosapentaenoyl-CoA + 2 Ferrocytochrome b5 + Oxygen + 2 H+ <=> (6Z,9Z,12Z,15Z,18Z,21Z)-Tetracosahexaenoyl-CoA + 2 Ferricytochrome b5 + 2 H2O (R11110, EC 1.14.19.3). Catalysed by acyl-CoA 6-desaturase (Delta-6 desaturase): FADS2.
* (9Z,12Z,15Z,18Z)-Tetracosatetraenoyl-CoA => (6Z,9Z,12Z,15Z,18Z)-Tetracosapentaenoyl-CoA. (9Z,12Z,15Z,18Z)-Tetracosatetraenoyl-CoA + 2 Ferrocytochrome b5 + Oxygen + 2 H+ <=> (6Z,9Z,12Z,15Z,18Z)-Tetracosapentaenoyl-CoA + 2 Ferricytochrome b5 + 2 H2O (R11111, EC 1.14.19.3). Catalysed by acyl-CoA 6-desaturase (Delta-6 desaturase): FADS2.
* Icosenoyl-CoA => (8Z,11Z)-Icosadienoyl-CoA. Icosenoyl-CoA + 2 Ferrocytochrome b5 + Oxygen + 2 H+ <=> (8Z,11Z)-Icosadienoyl-CoA + 2 Ferricytochrome b5 + 2 H2O (R12168, EC 1.14.19.3). Catalysed by acyl-CoA 6-desaturase (Delta-6 desaturase): FADS2.
* (8Z,11Z)-Icosadienoyl-CoA => (5Z,8Z,11Z)-Icosatrienoyl-CoA. (8Z,11Z)-Icosadienoyl-CoA + 2 Ferrocytochrome b5 + Oxygen + 2 H+ <=> (5Z,8Z,11Z)-Icosatrienoyl-CoA + 2 Ferricytochrome b5 + 2 H2O (R12169, EC 1.14.19.44). Catalysed by acyl-CoA (8-3)-desaturase (Delta-5 desaturase): FADS1 (123641269).
* (11Z,14Z,17Z)-Icosatrienoyl-CoA => (8Z,11Z,14Z,17Z)-Icosatetraenoyl-CoA. (11Z,14Z,17Z)-Icosatrienoyl-CoA + 2 Ferrocytochrome b5 + Oxygen + 2 H+ <=> (8Z,11Z,14Z,17Z)-Icosatetraenoyl-CoA + 2 Ferricytochrome b5 + 2 H2O (R12170, EC 1.14.19.3). Catalysed by acyl-CoA 6-desaturase (Delta-6 desaturase): FADS2.
* (8Z,11Z,14Z,17Z)-Icosatetraenoyl-CoA => (5Z,8Z,11Z,14Z,17Z)-Icosapentaenoyl-CoA. (8Z,11Z,14Z,17Z)-Icosatetraenoyl-CoA + 2 Ferrocytochrome b5 + Oxygen + 2 H+ <=> (5Z,8Z,11Z,14Z,17Z)-Icosapentaenoyl-CoA + 2 Ferricytochrome b5 + 2 H2O (R11060, EC 1.14.19.44). Catalysed by acyl-CoA (8-3)-desaturase (Delta-5 desaturase): FADS1.
* (5Z,8Z,11Z,14Z,17Z)-Icosapentaenoyl-CoA => (5Z,8Z,11Z,14Z,17Z)-Icosapentaenoic acid. (5Z,8Z,11Z,14Z,17Z)-Icosapentaenoyl-CoA + H2O <=> CoA + (5Z,8Z,11Z,14Z,17Z)-Icosapentaenoic acid (R08179, EC 3.1.2.2). Catalysed by acyl-coenzyme A thioesterase 1/2/4: 123647020, 123647034.
* (11Z,14Z)-Icosadienoyl-CoA => 8,11,14-Eicosatrienoyl-CoA. (11Z,14Z)-Icosadienoyl-CoA + 2 Ferrocytochrome b5 + Oxygen + 2 H+ <=> 8,11,14-Eicosatrienoyl-CoA + 2 Ferricytochrome b5 + 2 H2O (R12171, EC 1.14.19.3). Catalysed by acyl-CoA 6-desaturase (Delta-6 desaturase): FADS2.
* 8,11,14-Eicosatrienoyl-CoA => Dihomo-gamma-linolenate. 8,11,14-Eicosatrienoyl-CoA + H2O <=> CoA + Dihomo-gamma-linolenate (R08182, EC 3.1.2.2). Catalysed by acyl-coenzyme A thioesterase 1/2/4: 123647020, 123647034.
* 8,11,14-Eicosatrienoyl-CoA => Arachidonyl-CoA. 8,11,14-Eicosatrienoyl-CoA + 2 Ferrocytochrome b5 + Oxygen + 2 H+ <=> Arachidonyl-CoA + 2 Ferricytochrome b5 + 2 H2O (R11059, EC 1.14.19.44). Catalysed by acyl-CoA (8-3)-desaturase (Delta-5 desaturase): FADS1.
* Arachidonyl-CoA => Arachidonate. Arachidonyl-CoA + H2O <=> CoA + Arachidonate (R08183, EC 3.1.2.2). Catalysed by acyl-coenzyme A thioesterase 1/2/4: 123647020, 123647034.
* Palmitoyl-CoA => Sapienoyl-CoA. Palmitoyl-CoA + 2 Ferrocytochrome b5 + Oxygen + 2 H+ <=> Sapienoyl-CoA + 2 Ferricytochrome b5 + 2 H2O (R12172, EC 1.14.19.3). Catalysed by acyl-CoA 6-desaturase (Delta-6 desaturase): FADS2.
* Palmitoyl-CoA => Palmitoleoyl-CoA. Palmitoyl-CoA + 2 Ferrocytochrome b5 + Oxygen + 2 H+ <=> Palmitoleoyl-CoA + 2 Ferricytochrome b5 + 2 H2O (R12173, EC 1.14.19.1). Catalysed by stearoyl-CoA desaturase (Delta-9 desaturase): SCD5, SCD.

Other genes on the map
* ELOVL5 (123632961): elongation of very long chain fatty acids protein 5 [K10244; EC 2.3.1.199]
* ELOVL4 (123633022): elongation of very long chain fatty acids protein 4 [K10249; EC 2.3.1.199]
* ELOVL1 (123634248): elongation of very long chain fatty acids protein 1 [K10247; EC 2.3.1.199]
* ELOVL2 (123638774): elongation of very long chain fatty acids protein 2 [K10205; EC 2.3.1.199]
* BAAT (123645821): bile acid-CoA:amino acid N-acyltransferase [K00659; EC 2.3.1.65, 3.1.2.27, 3.1.2.2]
* ELOVL7 (123648252): elongation of very long chain fatty acids protein 7 [K10250; EC 2.3.1.199]
* ELOVL3 (123649723): elongation of very long chain fatty acids protein 3 [K10248; EC 2.3.1.199]

Compounds on the reference map, across all species
Palmitoyl-CoA; Arachidonate; Hexadecanoic acid; Stearoyl-CoA; Oleoyl-CoA; (9Z)-Octadecenoic acid; Oleoyl-[acyl-carrier protein]; Octadecanoic acid; Linoleate; Eicosanoyl-CoA; Linoleoyl-CoA; Arachidonyl-CoA; gamma-Linolenoyl-CoA; Dihomo-gamma-linolenate; 8,11,14-Eicosatrienoyl-CoA; Octadecanoyl-[acyl-carrier protein]; Hexadecanoyl-[acp]; Icosanoic acid; (6Z,9Z,12Z)-Octadecatrienoic acid; (9Z,12Z,15Z)-Octadecatrienoic acid; (5Z,8Z,11Z,14Z,17Z)-Icosapentaenoic acid; (4Z,7Z,10Z,13Z,16Z,19Z)-Docosahexaenoic acid; Docosanoic acid; Erucic acid; Tetracosanoic acid; (15Z)-Tetracosenoic acid; Linoleoyl-[acyl-carrier protein]; alpha-Linolenoyl-ACP; (9Z,12Z,15Z)-Octadecatrienoyl-CoA; (6Z,9Z,12Z,15Z)-Octadecatetraenoyl-CoA; (8Z,11Z,14Z,17Z)-Icosatetraenoyl-CoA; (5Z,8Z,11Z,14Z,17Z)-Icosapentaenoyl-CoA; (7Z,10Z,13Z,16Z,19Z)-Docosapentaenoyl-CoA; (9Z,12Z,15Z,18Z,21Z)-Tetracosapentaenoyl-CoA; (6Z,9Z,12Z,15Z,18Z,21Z)-Tetracosahexaenoyl-CoA; (4Z,7Z,10Z,13Z,16Z,19Z)-Docosahexaenoyl-CoA; (7Z,10Z,13Z,16Z)-Docosatetraenoyl-CoA; (9Z,12Z,15Z,18Z)-Tetracosatetraenoyl-CoA; (6Z,9Z,12Z,15Z,18Z)-Tetracosapentaenoyl-CoA; (4Z,7Z,10Z,13Z,16Z)-Docosapentaenoyl-CoA; (11Z,14Z,17Z)-Icosatrienoyl-CoA; (11Z,14Z)-Icosadienoyl-CoA; (7Z,10Z,13Z,16Z,19Z)-Docosapentaenoic acid; Icosatrienoic acid; Icosadienoic acid; Icosenoic acid; Adrenic acid; Docosanoyl-CoA; Tetracosanoyl-CoA; Icosenoyl-CoA; Docosenoyl-CoA; Tetracosenoyl-CoA; (13Z,16Z)-Docosadienoic acid; (13Z,16Z)-Docosadienoyl-CoA; Ximenoyl-CoA; Palmitoleoyl-CoA; Cerotoyl-CoA; Montanoyl-CoA; (6Z,9Z)-Octadecadienoyl-CoA; (8Z,11Z)-Icosadienoyl-CoA; (5Z,8Z,11Z)-Icosatrienoyl-CoA; (7Z,10Z,13Z)-Docosatrienoyl-CoA; Sapienoyl-CoA; cis-Vaccenoyl-CoA; Paullinoyl-CoA; (11Z,14Z,17Z,20Z,23Z)-Hexacosapentaenoyl-CoA; (13Z,16Z,19Z,22Z,25Z)-Octacosapentaenoyl-CoA; (8Z,11Z,14Z,17Z,20Z,23Z)-Hexacosahexaenoyl-CoA; (10Z,13Z,16Z,19Z,22Z,25Z)-Octacosahexaenoyl-CoA; (11Z,14Z,17Z,20Z)-Hexacosatetraenoyl-CoA; (13Z,16Z,19Z,22Z)-Octacosatetraenoyl-CoA; (8Z,11Z,14Z,17Z,20Z)-Hexacosapentaenoyl-CoA; (10Z,13Z,16Z,19Z,22Z)-Octacosapentaenoyl-CoA; (6Z,9Z)-Hexadecadienoyl-CoA

Name of this pathway: Biosynthesis of unsaturated fatty acids - Lemur catta (Ring-tailed lemur)
KEGG pathway lcat01040
Class: Metabolism > Lipid metabolism

Modules complete in this genome
* Fatty acid elongation in endoplasmic reticulum (M00415)
* beta-Oxidation, peroxisome, VLCFA (M00861)
